Fatty acid degradation - Adhaeretor mobilis
KEGG pathway amob00071
Organism: Adhaeretor mobilis (Prokaryotes > Bacteria > Planctomycetota > Adhaeretor)
The steps and any description are KEGG's general ones. This genome's genes are matched to them by orthology.
Class: Metabolism > Lipid metabolism

beta-Oxidation (module M00087, partly present)
(1) Palmitoyl-CoA => trans-Hexadec-2-enoyl-CoA. Reaction R01279. No gene is listed for this step.
(2) trans-Hexadec-2-enoyl-CoA <=> (S)-3-Hydroxyhexadecanoyl-CoA. (S)-3-Hydroxyhexadecanoyl-CoA <=> trans-Hexadec-2-enoyl-CoA + H2O (R04738, EC 4.2.1.17). Catalysed by 3-hydroxyacyl-CoA dehydrogenase / enoyl-CoA hydratase / 3-hydroxybutyryl-CoA epimerase / enoyl-CoA isomerase: fadB (HG15A2_00370).
(3) (S)-3-Hydroxyhexadecanoyl-CoA <=> 3-Oxopalmitoyl-CoA. (S)-3-Hydroxyhexadecanoyl-CoA + NAD+ <=> 3-Oxopalmitoyl-CoA + NADH + H+ (R04737, EC 1.1.1.35). Catalysed by 3-hydroxyacyl-CoA dehydrogenase / enoyl-CoA hydratase / 3-hydroxybutyryl-CoA epimerase / enoyl-CoA isomerase: fadB.
(4) 3-Oxopalmitoyl-CoA <=> Tetradecanoyl-CoA + Acetyl-CoA. Tetradecanoyl-CoA + Acetyl-CoA <=> CoA + 3-Oxopalmitoyl-CoA (R03991, EC 2.3.1.16). Catalysed by acetyl-CoA acyltransferase: fadA (HG15A2_00360).
(5) Tetradecanoyl-CoA => trans-Tetradec-2-enoyl-CoA. Reaction R03990. No gene is listed for this step.
(6) trans-Tetradec-2-enoyl-CoA <=> (S)-3-Hydroxytetradecanoyl-CoA. (S)-3-Hydroxytetradecanoyl-CoA <=> trans-Tetradec-2-enoyl-CoA + H2O (R04740, EC 4.2.1.17). Catalysed by 3-hydroxyacyl-CoA dehydrogenase / enoyl-CoA hydratase / 3-hydroxybutyryl-CoA epimerase / enoyl-CoA isomerase: fadB.
(7) (S)-3-Hydroxytetradecanoyl-CoA <=> 3-Oxotetradecanoyl-CoA. (S)-3-Hydroxytetradecanoyl-CoA + NAD+ <=> 3-Oxotetradecanoyl-CoA + NADH (R04739, EC 1.1.1.35). Catalysed by 3-hydroxyacyl-CoA dehydrogenase / enoyl-CoA hydratase / 3-hydroxybutyryl-CoA epimerase / enoyl-CoA isomerase: fadB.
(8) 3-Oxotetradecanoyl-CoA <=> Lauroyl-CoA + Acetyl-CoA. Lauroyl-CoA + Acetyl-CoA <=> CoA + 3-Oxotetradecanoyl-CoA (R03858, EC 2.3.1.16). Catalysed by acetyl-CoA acyltransferase: fadA.
(9) Lauroyl-CoA => 2-trans-Dodecenoyl-CoA. Reaction R03857. No gene is listed for this step.
(10) 2-trans-Dodecenoyl-CoA <=> (S)-3-Hydroxydodecanoyl-CoA. (S)-3-Hydroxydodecanoyl-CoA <=> 2-trans-Dodecenoyl-CoA + H2O (R04170, EC 4.2.1.17). Catalysed by 3-hydroxyacyl-CoA dehydrogenase / enoyl-CoA hydratase / 3-hydroxybutyryl-CoA epimerase / enoyl-CoA isomerase: fadB.
(11) (S)-3-Hydroxydodecanoyl-CoA <=> 3-Oxododecanoyl-CoA. (S)-3-Hydroxydodecanoyl-CoA + NAD+ <=> 3-Oxododecanoyl-CoA + NADH + H+ (R04741, EC 1.1.1.35). Catalysed by 3-hydroxyacyl-CoA dehydrogenase / enoyl-CoA hydratase / 3-hydroxybutyryl-CoA epimerase / enoyl-CoA isomerase: fadB.
(12) 3-Oxododecanoyl-CoA <=> Decanoyl-CoA + Acetyl-CoA. Decanoyl-CoA + Acetyl-CoA <=> CoA + 3-Oxododecanoyl-CoA (R04742, EC 2.3.1.16). Catalysed by acetyl-CoA acyltransferase: fadA.
(13) Decanoyl-CoA => trans-Dec-2-enoyl-CoA. Reaction R04754. No gene is listed for this step.
(14) trans-Dec-2-enoyl-CoA <=> (S)-Hydroxydecanoyl-CoA. (S)-Hydroxydecanoyl-CoA <=> trans-Dec-2-enoyl-CoA + H2O (R04744, EC 4.2.1.17). Catalysed by 3-hydroxyacyl-CoA dehydrogenase / enoyl-CoA hydratase / 3-hydroxybutyryl-CoA epimerase / enoyl-CoA isomerase: fadB.
(15) (S)-Hydroxydecanoyl-CoA <=> 3-Oxodecanoyl-CoA. Reaction R04743. No gene is listed for this step.
(16) 3-Oxodecanoyl-CoA <=> Octanoyl-CoA + Acetyl-CoA. Octanoyl-CoA + Acetyl-CoA <=> CoA + 3-Oxodecanoyl-CoA (R03778, EC 2.3.1.16). Catalysed by acetyl-CoA acyltransferase: fadA.
(17) Octanoyl-CoA => trans-Oct-2-enoyl-CoA. Reaction R03777. No gene is listed for this step.
(18) trans-Oct-2-enoyl-CoA <=> (S)-3-Hydroxyoctanoyl-CoA. (S)-3-Hydroxyoctanoyl-CoA <=> trans-Oct-2-enoyl-CoA + H2O (R04746, EC 4.2.1.17). Catalysed by 3-hydroxyacyl-CoA dehydrogenase / enoyl-CoA hydratase / 3-hydroxybutyryl-CoA epimerase / enoyl-CoA isomerase: fadB.
(19) (S)-3-Hydroxyoctanoyl-CoA <=> 3-Oxooctanoyl-CoA. (S)-3-Hydroxyoctanoyl-CoA + NAD+ <=> 3-Oxooctanoyl-CoA + NADH + H+ (R04745, EC 1.1.1.35). Catalysed by 3-hydroxyacyl-CoA dehydrogenase / enoyl-CoA hydratase / 3-hydroxybutyryl-CoA epimerase / enoyl-CoA isomerase: fadB.
(20) 3-Oxooctanoyl-CoA <=> Hexanoyl-CoA + Acetyl-CoA. Hexanoyl-CoA + Acetyl-CoA <=> CoA + 3-Oxooctanoyl-CoA (R04747, EC 2.3.1.16). Catalysed by acetyl-CoA acyltransferase: fadA.
(21) Hexanoyl-CoA => trans-Hex-2-enoyl-CoA. Hexanoyl-CoA + FAD <=> trans-Hex-2-enoyl-CoA + FADH2 (R04751, EC 1.3.8.1). Catalysed by butyryl-CoA dehydrogenase: mmgC (HG15A2_20220).
(22) trans-Hex-2-enoyl-CoA <=> (S)-Hydroxyhexanoyl-CoA. (S)-Hydroxyhexanoyl-CoA <=> trans-Hex-2-enoyl-CoA + H2O (R04749, EC 4.2.1.17). Catalysed by 3-hydroxyacyl-CoA dehydrogenase / enoyl-CoA hydratase / 3-hydroxybutyryl-CoA epimerase / enoyl-CoA isomerase: fadB.
(23) (S)-Hydroxyhexanoyl-CoA <=> 3-Oxohexanoyl-CoA. (S)-Hydroxyhexanoyl-CoA + NAD+ <=> 3-Oxohexanoyl-CoA + NADH + H+ (R04748, EC 1.1.1.35). Catalysed by 3-hydroxyacyl-CoA dehydrogenase / enoyl-CoA hydratase / 3-hydroxybutyryl-CoA epimerase / enoyl-CoA isomerase: fadB.
(24) 3-Oxohexanoyl-CoA <=> Butanoyl-CoA + Acetyl-CoA. Acetyl-CoA + Butanoyl-CoA <=> CoA + 3-Oxohexanoyl-CoA (R01177, EC 2.3.1.16). Catalysed by acetyl-CoA acyltransferase: fadA.
(25) Butanoyl-CoA => Crotonoyl-CoA. Butanoyl-CoA + FAD <=> FADH2 + Crotonoyl-CoA (R01175, EC 1.3.8.1). Catalysed by butyryl-CoA dehydrogenase: mmgC.
(26) Crotonoyl-CoA <=> (S)-3-Hydroxybutanoyl-CoA. (S)-3-Hydroxybutanoyl-CoA <=> Crotonoyl-CoA + H2O (R03026, EC 4.2.1.17). Catalysed by 3-hydroxyacyl-CoA dehydrogenase / enoyl-CoA hydratase / 3-hydroxybutyryl-CoA epimerase / enoyl-CoA isomerase: fadB.
(27) (S)-3-Hydroxybutanoyl-CoA <=> Acetoacetyl-CoA. (S)-3-Hydroxybutanoyl-CoA + NAD+ <=> Acetoacetyl-CoA + NADH + H+ (R01975, EC 1.1.1.35). Catalysed by 3-hydroxyacyl-CoA dehydrogenase / enoyl-CoA hydratase / 3-hydroxybutyryl-CoA epimerase / enoyl-CoA isomerase: fadB.
(28) Acetoacetyl-CoA <=> Acetyl-CoA. 2 Acetyl-CoA <=> CoA + Acetoacetyl-CoA (R00238, EC 2.3.1.16). Catalysed by acetyl-CoA acyltransferase: fadA.

Further reactions
- Hexadecanoic acid <=> Palmitoyl-CoA. ATP + Hexadecanoic acid + CoA <=> AMP + Palmitoyl-CoA + Diphosphate (R01280, EC 6.2.1.3). Catalysed by long-chain-fatty-acid---CoA ligase: HG15A2_07970.
- (S)-3-Hydroxybutanoyl-CoA <=> (R)-3-Hydroxybutanoyl-CoA (R03276, EC 5.1.2.3). Catalysed by 3-hydroxyacyl-CoA dehydrogenase / enoyl-CoA hydratase / 3-hydroxybutyryl-CoA epimerase / enoyl-CoA isomerase: fadB.
- Acyl-carrier protein + Long-chain fatty acid <=> Long-chain acyl-[acyl-carrier protein]. ATP + Long-chain fatty acid + Acyl-carrier protein <=> AMP + Diphosphate + Long-chain acyl-[acyl-carrier protein] (R01406, EC 6.2.1.20). Catalysed by acyl-[acyl-carrier-protein]-phospholipid O-acyltransferase / long-chain-fatty-acid--[acyl-carrier-protein] ligase: aas (HG15A2_20340).
- cis,cis-3,6-Dodecadienoyl-CoA <=> trans,cis-Lauro-2,6-dienoyl-CoA (R04756, EC 5.3.3.8). Catalysed by 3-hydroxyacyl-CoA dehydrogenase / enoyl-CoA hydratase / 3-hydroxybutyryl-CoA epimerase / enoyl-CoA isomerase: fadB.
- Aldehyde <=> Fatty acid. Aldehyde + NAD+ + H2O <=> Fatty acid + NADH + H+ (R00631, EC 1.2.1.3). Catalysed by aldehyde dehydrogenase (NAD+): puuC (HG15A2_19410).

Modules complete in this genome
- beta-Oxidation, acyl-CoA synthesis (M00086)
